MapMan bin: RNA biosynthesis > RNA polymerase II-dependent transcription > transcription initiation > TFIIh basal transcription factor complex > core module > component SSL2/XPB
Species: Phyllostachys edulis
Database: MapMan bin assignment (PLAZA 5.0)
Identifier: 15.3.3.5.1.3
Parent bin: RNA biosynthesis > RNA polymerase II-dependent transcription > transcription initiation > TFIIh basal transcription factor complex > core module

Genes assigned to this bin (2):
- PH02Gene06591
- PH02Gene45296
